Organism: Streptomyces qinzhouensis. Proteins placed by automatic annotation (unreviewed entries).

Sub-pathway: L-valine from pyruvate
Step 1 of 4: acetolactate synthase (EC 2.2.1.6). Genes: FQU76_24575 (A0A5B8INP2), ilvN (FQU76_24580, A0A5B8JN26)
  2 pyruvate + H(+) = (2S)-2-acetolactate + CO2 [RHEA:25249]
Step 2 of 4: ketol-acid reductoisomerase (NADP(+)) (EC 1.1.1.86); ketol-acid reductoisomerase [NAD(P)(+)] (EC 1.1.1.383). Genes: ilvC (FQU76_24585, A0A5B8JH47)
  (2R)-2,3-dihydroxy-3-methylbutanoate + NADP(+) = (2S)-2-acetolactate + NADPH + H(+) [RHEA:22068]
  (2R,3R)-2,3-dihydroxy-3-methylpentanoate + NADP(+) = (S)-2-ethyl-2-hydroxy-3-oxobutanoate + NADPH + H(+) [RHEA:13493]
Step 3 of 4: dihydroxy-acid dehydratase (EC 4.2.1.9). Genes: ilvD (FQU76_19665, A0A5B8JLD8)
  (2R)-2,3-dihydroxy-3-methylbutanoate = 3-methyl-2-oxobutanoate + H2O [RHEA:24809]
  (2R,3R)-2,3-dihydroxy-3-methylpentanoate = (S)-3-methyl-2-oxopentanoate + H2O [RHEA:27694]
Step 4 of 4: branched-chain-amino-acid transaminase (EC 2.6.1.42). Genes: FQU76_24655 (A0A5B8JNG0)
  L-valine + 2-oxoglutarate = 3-methyl-2-oxobutanoate + L-glutamate [RHEA:24813]
  L-leucine + 2-oxoglutarate = 4-methyl-2-oxopentanoate + L-glutamate [RHEA:18321]
  L-isoleucine + 2-oxoglutarate = (S)-3-methyl-2-oxopentanoate + L-glutamate [RHEA:24801]

Pathway: L-valine biosynthesis (amino-acid biosynthesis) in Streptomyces qinzhouensis.
